# Sulfur metabolism - Vagococcus hydrophili
KEGG pathway vhy00920
Organism: Vagococcus hydrophili (Prokaryotes > Bacteria > Bacilli > Vagococcus)
The steps and any description are KEGG's general ones. This genome's genes are matched to them by orthology.
Class: Metabolism > Energy metabolism

Reactions:
- 3'-Phosphoadenylyl sulfate => Adenylyl sulfate. 3'-Phosphoadenylyl sulfate + H2O <=> Adenylyl sulfate + Orthophosphate (R00508, EC 3.1.3.7). Catalysed by bifunctional oligoribonuclease and PAP phosphatase NrnA: G7082_03420.
- Alkanesulfonate => Sulfite. Alkanesulfonate + Reduced FMN + Oxygen <=> Aldehyde + FMN + Sulfite + H2O (R07210, EC 1.14.14.5). Catalysed by FMN reductase: G7082_07500.
- Methanesulfonic acid => Sulfite. Methanesulfonic acid + Reduced FMN + Oxygen <=> FMN + Sulfite + H2O + Formaldehyde (R10206, EC 1.14.14.34, 1.14.14.5). Catalysed by FMN reductase: G7082_07500.
